Pathway: Arginine and proline metabolism - Pelagibacterium halotolerans
KEGG pathway phl00330
Organism: Pelagibacterium halotolerans (Prokaryotes > Bacteria > Alphaproteobacteria > Pelagibacterium)
The steps and any description are KEGG's general ones. This genome's genes are matched to them by orthology.
Class: Metabolism > Amino acid metabolism

Proline biosynthesis, glutamate => proline (module M00015, complete in this genome)
Step 1: L-Glutamate => L-Glutamyl 5-phosphate. ATP + L-Glutamate <=> ADP + L-Glutamyl 5-phosphate (R00239, EC 2.7.2.11). Catalysed by glutamate 5-kinase: KKY_3165.
Step 2: L-Glutamyl 5-phosphate => L-Glutamate 5-semialdehyde. L-Glutamate 5-semialdehyde + Orthophosphate + NADP+ <=> L-Glutamyl 5-phosphate + NADPH + H+ (R03313, EC 1.2.1.41). Catalysed by glutamate-5-semialdehyde dehydrogenase: KKY_3166.
Step 3: L-Glutamate 5-semialdehyde <=> (S)-1-Pyrroline-5-carboxylate. L-Glutamate 5-semialdehyde <=> (S)-1-Pyrroline-5-carboxylate + H2O (R03314). Non-enzymatic.
Step 4: (S)-1-Pyrroline-5-carboxylate <=> L-Proline. L-Proline + NADP+ <=> (S)-1-Pyrroline-5-carboxylate + NADPH + H+ (R01251, EC 1.5.1.2). Catalysed by pyrroline-5-carboxylate reductase: KKY_115, KKY_2170.

Polyamine biosynthesis, arginine => ornithine => putrescine (module M00134, complete in this genome)
Step 1: L-Arginine => L-Ornithine. L-Arginine + H2O <=> L-Ornithine + Urea (R00551, EC 3.5.3.1). Catalysed by arginase: KKY_1454.
Step 2: L-Ornithine => Putrescine. L-Ornithine <=> Putrescine + CO2 (R00670, EC 4.1.1.17). Catalysed by ornithine decarboxylase: KKY_1644.

Proline degradation, proline => glutamate (module M00970, complete in this genome)
Step 1: L-Proline => (S)-1-Pyrroline-5-carboxylate. L-Proline + Quinone <=> (S)-1-Pyrroline-5-carboxylate + Hydroquinone (R01253, EC 1.5.5.2). Catalysed by RHH-type transcriptional regulator, proline utilization regulon repressor / proline dehydrogenase / delta 1-pyrroline-5-carboxylate dehydrogenase: KKY_562.
Step 2: (S)-1-Pyrroline-5-carboxylate <=> L-Glutamate 5-semialdehyde. L-Glutamate 5-semialdehyde <=> (S)-1-Pyrroline-5-carboxylate + H2O (R03314). Non-enzymatic.
Step 3: L-Glutamate 5-semialdehyde => L-Glutamate. L-Glutamate 5-semialdehyde + NADP+ + H2O <=> L-Glutamate + NADPH + H+ (R13148, EC 1.2.1.88). Catalysed by RHH-type transcriptional regulator, proline utilization regulon repressor / proline dehydrogenase / delta 1-pyrroline-5-carboxylate dehydrogenase: KKY_562.

Proline metabolism (module M00972, partly present)
Step 1: L-Ornithine <=> L-Glutamate 5-semialdehyde. L-Ornithine + 2-Oxoglutarate <=> L-Glutamate 5-semialdehyde + L-Glutamate (R00667, EC 2.6.1.13). Catalysed by ornithine--oxo-acid transaminase: KKY_1453.
Step 2: L-Glutamate 5-semialdehyde <=> (S)-1-Pyrroline-5-carboxylate. L-Glutamate 5-semialdehyde <=> (S)-1-Pyrroline-5-carboxylate + H2O (R03314). Non-enzymatic.
Step 3: (S)-1-Pyrroline-5-carboxylate <=> L-Proline. L-Proline + NAD+ <=> (S)-1-Pyrroline-5-carboxylate + NADH + H+ (R01248, EC 1.5.1.2). Catalysed by pyrroline-5-carboxylate reductase: KKY_115, KKY_2170. Alternatively: Reaction R01251 (KKY_115, KKY_2170), as in step 4 of module M00015.
Step 4: L-Proline => (S)-1-Pyrroline-5-carboxylate. Reaction R01253 (KKY_562), as in step 1 of module M00970.

Further reactions
N4-Acetylaminobutanal => 4-Acetamidobutanoate. N4-Acetylaminobutanal + NAD+ + H2O <=> 4-Acetamidobutanoate + NADH + H+ (R05050, EC 1.2.1.3). Catalysed by aldehyde dehydrogenase (NAD+): KKY_26.
4-Aminobutyraldehyde => 4-Aminobutanoate. 4-Aminobutyraldehyde + NADP+ + H2O <=> 4-Aminobutanoate + NADPH + H+ (R01986, EC 1.2.1.3). Catalysed by aldehyde dehydrogenase (NAD+): KKY_26.
4-Aminobutyraldehyde => 4-Aminobutanoate. 4-Aminobutyraldehyde + NAD+ + H2O <=> 4-Aminobutanoate + NADH + H+ (R02549, EC 1.2.1.3). Catalysed by aldehyde dehydrogenase (NAD+): KKY_26.
Carboxyspermidine => Spermidine. Carboxyspermidine <=> Spermidine + CO2 (R09081, EC 4.1.1.96). Catalysed by carboxynorspermidine decarboxylase: KKY_931.
Creatinine <=> Creatine. Creatinine + H2O <=> Creatine (R01884, EC 3.5.2.10). Catalysed by creatinine amidohydrolase: KKY_2724, KKY_3830.
Creatinine => N-Methylhydantoin. Creatinine + H2O <=> N-Methylhydantoin + Ammonia (R02922, EC 3.5.4.21). Catalysed by cytosine/creatinine deaminase: KKY_852.
N-Methylhydantoin <=> N-Carbamoylsarcosine. ATP + N-Methylhydantoin + 2 H2O <=> ADP + Orthophosphate + N-Carbamoylsarcosine (R03187, EC 3.5.2.14). Catalysed by N-methylhydantoinase A: KKY_1205, KKY_3797; N-methylhydantoinase B: KKY_1206, KKY_3798.
L-Glutamate 5-semialdehyde => L-Glutamate. L-Glutamate 5-semialdehyde + NAD+ + H2O <=> L-Glutamate + NADH + H+ (R00245, EC 1.2.1.88). Catalysed by RHH-type transcriptional regulator, proline utilization regulon repressor / proline dehydrogenase / delta 1-pyrroline-5-carboxylate dehydrogenase: KKY_562.
(S)-1-Pyrroline-5-carboxylate => L-Glutamate. (S)-1-Pyrroline-5-carboxylate + NAD+ + 2 H2O <=> L-Glutamate + NADH + H+ (R00707, EC 1.2.1.88). Catalysed by RHH-type transcriptional regulator, proline utilization regulon repressor / proline dehydrogenase / delta 1-pyrroline-5-carboxylate dehydrogenase: KKY_562.
L-1-Pyrroline-3-hydroxy-5-carboxylate => Hydroxyproline. Hydroxyproline + NAD+ <=> L-1-Pyrroline-3-hydroxy-5-carboxylate + NADH + H+ (R03291, EC 1.5.1.2). Catalysed by pyrroline-5-carboxylate reductase: KKY_115, KKY_2170.
L-1-Pyrroline-3-hydroxy-5-carboxylate => Hydroxyproline. Hydroxyproline + NADP+ <=> L-1-Pyrroline-3-hydroxy-5-carboxylate + NADPH + H+ (R03293, EC 1.5.1.2). Catalysed by pyrroline-5-carboxylate reductase: KKY_115, KKY_2170.
L-4-Hydroxyglutamate semialdehyde => L-erythro-4-Hydroxyglutamate. L-erythro-4-Hydroxyglutamate + NADH + H+ <=> L-4-Hydroxyglutamate semialdehyde + NAD+ + H2O (R05051, EC 1.2.1.88). Catalysed by RHH-type transcriptional regulator, proline utilization regulon repressor / proline dehydrogenase / delta 1-pyrroline-5-carboxylate dehydrogenase: KKY_562.
L-erythro-4-Hydroxyglutamate => (4R)-4-Hydroxy-2-oxoglutarate. L-erythro-4-Hydroxyglutamate + 2-Oxoglutarate <=> (4R)-4-Hydroxy-2-oxoglutarate + L-Glutamate (R05052, EC 2.6.1.1). Catalysed by aspartate aminotransferase: KKY_2128, KKY_2868, KKY_3799; aspartate aminotransferase: KKY_429.
L-1-Pyrroline-3-hydroxy-5-carboxylate => L-erythro-4-Hydroxyglutamate. L-1-Pyrroline-3-hydroxy-5-carboxylate + NAD+ + 2 H2O <=> L-erythro-4-Hydroxyglutamate + NADH + H+ (R04444, EC 1.2.1.88). Catalysed by RHH-type transcriptional regulator, proline utilization regulon repressor / proline dehydrogenase / delta 1-pyrroline-5-carboxylate dehydrogenase: KKY_562.
L-1-Pyrroline-3-hydroxy-5-carboxylate => L-erythro-4-Hydroxyglutamate. L-1-Pyrroline-3-hydroxy-5-carboxylate + NADP+ + 2 H2O <=> L-erythro-4-Hydroxyglutamate + NADPH + H+ (R04445, EC 1.2.1.88). Catalysed by RHH-type transcriptional regulator, proline utilization regulon repressor / proline dehydrogenase / delta 1-pyrroline-5-carboxylate dehydrogenase: KKY_562.
Peptide => L-Proline. Peptide + H2O <=> L-Proline + Peptide (R00135, EC 3.4.11.5). Catalysed by proline iminopeptidase: KKY_2338.
trans-3-Hydroxy-L-proline => 1-Pyrroline-2-carboxylate. trans-3-Hydroxy-L-proline <=> 1-Pyrroline-2-carboxylate + H2O (R04374, EC 4.2.1.77). Catalysed by trans-L-3-hydroxyproline dehydratase: KKY_1201.
Carboxynorspermidine => Norspermidine. Carboxynorspermidine <=> Norspermidine + CO2 (R09082, EC 4.1.1.96). Catalysed by carboxynorspermidine decarboxylase: KKY_931.

Modules complete in this genome
Polyamine biosynthesis, arginine => ornithine => putrescine (M00134)
Proline biosynthesis, glutamate => proline (M00015)
Proline degradation, proline => glutamate (M00970)
